Organism: Flavobacterium psychrophilum JIP02/86. Proteins placed by automatic annotation (unreviewed entries).

Sub-pathway: pyridoxine 5'-phosphate from D-erythrose 4-phosphate
Step 5 of 5: pyridoxine 5'-phosphate synthase (EC 2.6.99.2). Genes: pdxJ (FP2091, A6H1C9)
  3-amino-2-oxopropyl phosphate + 1-deoxy-D-xylulose 5-phosphate = pyridoxine 5'-phosphate + phosphate + 2 H2O + H(+) [RHEA:15265]

Pathway: pyridoxine 5'-phosphate biosynthesis (cofactor biosynthesis) in Flavobacterium psychrophilum JIP02/86.
